Pyridoxine 5'-phosphate biosynthesis in Stutzerimonas degradans

Class: Cofactor biosynthesis. Proteins placed by automatic annotation (unreviewed entries).

Sub-pathway: pyridoxine 5'-phosphate from D-erythrose 4-phosphate
Step 2 of 5: 4-phosphoerythronate dehydrogenase (EC 1.1.1.290). Genes: pdxB (CXK95_09060, A0A8E2U1E8)
  4-phospho-D-erythronate + NAD(+) = (R)-3-hydroxy-2-oxo-4-phosphooxybutanoate + NADH + H(+) [RHEA:18829]
Step 3 of 5: phosphoserine transaminase (EC 2.6.1.52). Genes: serC (CXK95_09955, A0A8E2U1J0)
  O-phospho-L-serine + 2-oxoglutarate = 3-phosphooxypyruvate + L-glutamate [RHEA:14329]
  4-(phosphooxy)-L-threonine + 2-oxoglutarate = (R)-3-hydroxy-2-oxo-4-phosphooxybutanoate + L-glutamate [RHEA:16573]
Step 3 of 5: phosphoserine transaminase (EC 2.6.1.52). Genes: serC (CXK95_09270, A0A8E2QFN8)
  4-(phosphooxy)-L-threonine + 2-oxoglutarate = (R)-3-hydroxy-2-oxo-4-phosphooxybutanoate + L-glutamate [RHEA:16573]
  O-phospho-L-serine + 2-oxoglutarate = 3-phosphooxypyruvate + L-glutamate [RHEA:14329]
Step 4 of 5: 4-hydroxythreonine-4-phosphate dehydrogenase (EC 1.1.1.262). Genes: pdxA (CXK95_13650, A0A8E2U3X1)
  4-(phosphooxy)-L-threonine + NAD(+) = 3-amino-2-oxopropyl phosphate + CO2 + NADH [RHEA:32275]
Step 5 of 5: pyridoxine 5'-phosphate synthase (EC 2.6.99.2). Genes: pdxJ (CXK95_02135, A0A8E2QG67)
  3-amino-2-oxopropyl phosphate + 1-deoxy-D-xylulose 5-phosphate = pyridoxine 5'-phosphate + phosphate + 2 H2O + H(+) [RHEA:15265]
